# RNA processing > pre-mRNA splicing > spliceosome-associated non-snRNP MOS4-associated complex (MAC) > associated components > component CRN/MAC10

Organism: Triticum turgidum
Source: MapMan bin assignment (PLAZA 5.0)

Genes assigned to this bin (2):
- TRITD7Av1G188760
- TRITD7Bv1G155610

Identifier: 16.2.5.2.6
Parent bin: RNA processing > pre-mRNA splicing > spliceosome-associated non-snRNP MOS4-associated complex (MAC) > associated components
